Pathway: Riboflavin metabolism - Streptomyces akebiae
KEGG pathway sakb00740
Organism: Streptomyces akebiae (Prokaryotes > Bacteria > Actinomycetota > Streptomyces)
Projected from a reference pathway through KEGG orthologs, so not all of it need apply to this organism.
Class: Metabolism > Metabolism of cofactors and vitamins

Riboflavin biosynthesis, plants and bacteria, GTP => riboflavin/FMN/FAD (module M00125, partly present)
1. GTP => 2,5-Diamino-6-(5-phospho-D-ribosylamino)pyrimidin-4(3H)-one. GTP + 4 H2O <=> Formate + 2,5-Diamino-6-(5-phospho-D-ribosylamino)pyrimidin-4(3H)-one + 2 Orthophosphate (R00425, EC 3.5.4.25). Catalysed by GTP cyclohydrolase II: ribA (K1J60_06855), K1J60_23290; 3,4-dihydroxy 2-butanone 4-phosphate synthase / GTP cyclohydrolase II: K1J60_37195.
2. 2,5-Diamino-6-(5-phospho-D-ribosylamino)pyrimidin-4(3H)-one => 5-Amino-6-(5'-phosphoribosylamino)uracil. Reaction R03459. No gene is listed for this step.
3. 5-Amino-6-(5'-phosphoribosylamino)uracil => 5-Amino-6-(5'-phospho-D-ribitylamino)uracil. Reaction R03458. No gene is listed for this step.
4. 5-Amino-6-(5'-phospho-D-ribitylamino)uracil => 5-Amino-6-(1-D-ribitylamino)uracil. Reaction R07280. No gene is listed for this step.
5. New starting compound: D-Ribulose 5-phosphate => L-3,4-Dihydroxybutan-2-one 4-phosphate. D-Ribulose 5-phosphate <=> L-3,4-Dihydroxybutan-2-one 4-phosphate + Formate (R07281, EC 4.1.99.12). Catalysed by 3,4-dihydroxy 2-butanone 4-phosphate synthase / GTP cyclohydrolase II: K1J60_37195.
6. 5-Amino-6-(1-D-ribitylamino)uracil + L-3,4-Dihydroxybutan-2-one 4-phosphate => 6,7-Dimethyl-8-(D-ribityl)lumazine. 5-Amino-6-(1-D-ribitylamino)uracil + L-3,4-Dihydroxybutan-2-one 4-phosphate <=> 6,7-Dimethyl-8-(D-ribityl)lumazine + 2 H2O + Orthophosphate (R04457, EC 2.5.1.78). Catalysed by 6,7-dimethyl-8-ribityllumazine synthase: ribH (K1J60_37200).
7. 6,7-Dimethyl-8-(D-ribityl)lumazine => Riboflavin. 2 6,7-Dimethyl-8-(D-ribityl)lumazine <=> Riboflavin + 5-Amino-6-(1-D-ribitylamino)uracil (R00066, EC 2.5.1.9). Catalysed by riboflavin synthase: K1J60_37185.
8. Riboflavin => FMN. ATP + Riboflavin <=> ADP + FMN (R00549, EC 2.7.1.26). Catalysed by riboflavin kinase / FMN adenylyltransferase: K1J60_12250.
9. FMN => FAD. ATP + FMN <=> Diphosphate + FAD (R00161, EC 2.7.7.2). Catalysed by riboflavin kinase / FMN adenylyltransferase: K1J60_12250.

Further reactions
Dimethylallyl phosphate + Reduced FMN => Prenylated FMNH2. Dimethylallyl phosphate + Reduced FMN <=> Prenylated FMNH2 + Orthophosphate (R11225, EC 2.5.1.129). Catalysed by flavin prenyltransferase: K1J60_17990.
FMN => Reduced FMN. Reduced FMN + NADP+ <=> FMN + NADPH + H+ (R05706, EC 1.5.1.38). Catalysed by FMN reductase: K1J60_18250, ssuE (K1J60_42830).
